Sulfur metabolism - Leadbettera azotonutricia
KEGG pathway taz00920
Organism: Leadbettera azotonutricia (Prokaryotes > Bacteria > Spirochaetota > Leadbettera)
The steps and any description are KEGG's general ones. This genome's genes are matched to them by orthology.
Class: Metabolism > Energy metabolism

Sulfur is an essential element for life and the metabolism of organic sulfur compounds plays an important role in the global sulfur cycle. Sulfur occurs in various oxidation states ranging from +6 in sulfate to -2 in sulfide (H2S). Sulfate reduction can occur in both an energy consuming assimilatory pathway and an energy producing dissimilatory pathway. The assimilatory pathway, which is found in a wide range of organisms, produces reduced sulfur compounds for the biosynthesis of S-containing amino acids and does not lead to direct excretion of sulfide. In the dissimilatory pathway, which is restricted to obligatory anaerobic bacterial and archaeal lineages, sulfate (or sulfur) is the terminal electron acceptor of the respiratory chain producing large quantities of inorganic sulfide. Both pathways start from the activation of sulfate by reaction with ATP to form adenylyl sulfate (APS). In the assimilatory pathway APS is converted to 3'-phosphoadenylyl sulfate (PAPS) and then reduced to sulfite, and sulfite is further reduced to sulfide by the assimilatory sulfite reductase. In the dissimilatory pathway APS is directly reduced to sulfite, and sulfite is further reduced to sulfide by the dissimilatory sulfite reductase. The capacity for oxidation of sulfur is quite widespread among bacteria and archaea, comprising phototrophs and chemolithoautotrophs. The SOX (sulfur-oxidation) system is a well-known sulfur oxidation pathway and is found in both photosynthetic and non-photosynthetic sulfur-oxidizing bacteria. Green sulfur bacteria and purple sulfur bacteria carry out anoxygenic photosynthesis with reduced sulfur compounds such as sulfide and elemental sulfur, as well as thiosulfate (in some species with the SOX system), as the electron donor for photoautotrophic growth. In some chemolithoautotrophic sulfur oxidizers (such as Thiobacillus denitrificans), it has been suggested that dissimilatory sulfur reduction enzymes operate in the reverse direction, forming a sulfur oxidation pathway from sulfite to APS and then to sulfate.

## Cysteine biosynthesis, serine => cysteine (module M00021, complete in this genome)
Step 1: L-Serine => O-Acetyl-L-serine. L-Serine + Acetyl-CoA <=> O-Acetyl-L-serine + CoA (R00586, EC 2.3.1.30). Catalysed by serine O-acetyltransferase: TREAZ_0038, TREAZ_1604.
Step 2: O-Acetyl-L-serine + Hydrogen sulfide => L-Cysteine. O-Acetyl-L-serine + Hydrogen sulfide <=> L-Cysteine + Acetate (R00897, EC 2.5.1.47). Catalysed by cysteine synthase: cysK_2 (TREAZ_1486), cysK_1 (TREAZ_1601), cysK_3 (TREAZ_3538).

## Assimilatory sulfate reduction, sulfate => H2S (module M00176, partly present)
Step 1: Sulfate <=> Adenylyl sulfate. ATP + Sulfate <=> Diphosphate + Adenylyl sulfate (R00529, EC 2.7.7.4). Catalysed by bifunctional enzyme CysN/CysC: TREAZ_1731; sulfate adenylyltransferase subunit 2: TREAZ_1732.
Step 2: Adenylyl sulfate => 3'-Phosphoadenylyl sulfate. ATP + Adenylyl sulfate <=> ADP + 3'-Phosphoadenylyl sulfate (R00509, EC 2.7.1.25). Catalysed by bifunctional enzyme CysN/CysC: TREAZ_1731.
Step 3: 3'-Phosphoadenylyl sulfate => Sulfite. Thioredoxin + 3'-Phosphoadenylyl sulfate <=> Thioredoxin disulfide + Sulfite + Adenosine 3',5'-bisphosphate (R02021, EC 1.8.4.8). Catalysed by phosphoadenosine phosphosulfate reductase: TREAZ_1733.
Step 4: Sulfite <=> Hydrogen sulfide. Reaction R00858 or R00859. No gene is listed for this step.

## Further reactions
3'-Phosphoadenylyl sulfate => Adenylyl sulfate. 3'-Phosphoadenylyl sulfate + H2O <=> Adenylyl sulfate + Orthophosphate (R00508, EC 3.1.3.7). Catalysed by bifunctional oligoribonuclease and PAP phosphatase NrnA: TREAZ_3135, TREAZ_3335.
O-Succinyl-L-homoserine + Hydrogen sulfide => Succinate + L-Homocysteine. O-Succinyl-L-homoserine + Hydrogen sulfide <=> L-Homocysteine + Succinate (R01288, EC 2.5.1.48). Catalysed by cystathionine gamma-synthase: TREAZ_1319.
L-Homoserine => O-Succinyl-L-homoserine. Succinyl-CoA + L-Homoserine <=> CoA + O-Succinyl-L-homoserine (R01777, EC 2.3.1.46). Catalysed by homoserine O-succinyltransferase/O-acetyltransferase: metA (TREAZ_2990).

## Other genes on the map
TREAZ_1737: sulfate-binding protein (Sulfate starvation-induced protein2) (SSI2) [K02048, K23163]
cysT (TREAZ_1736): sulfate ABC transporter, permease protein CysT [K02046]
cysW (TREAZ_1735): sulfate ABC transporter, permease protein CysW [K02047]
TREAZ_1734: sulfate/thiosulfate import ATP-binding protein CysA [K02045; EC 7.3.2.3]
TREAZ_1499: extracellular solute-binding protein, family 3 [K15553]
TREAZ_1500: ABC transporter, permease protein [K15554]
TREAZ_1501: nitrate transport ATP-binding protein NrtC [K15555; EC 7.6.2.14]

## Compounds on the reference map, across all species
Acetate; Succinate; 3'-Phosphoadenylyl sulfate; Adenosine 3',5'-bisphosphate; Sulfate; L-Serine; Acetaldehyde; Sulfur; Sulfite; L-Cysteine; L-Homocysteine; Adenylyl sulfate; Taurine; L-Homoserine; Hydrogen sulfide; Thiosulfate; Methanethiol; Dimethyl sulfide; O-Acetyl-L-serine; O-Succinyl-L-homoserine; Trithionate; Tetrathionate; 2-(Methylthio)ethanesulfonate; S,S-Dimethyl-beta-propiothetin; 3-(Methylthio)propanoate; Dimethyl sulfone; Dimethyl sulfoxide; Methanesulfonic acid; Alkanesulfonate; S-Sulfanylglutathione; Polysulfide; 3-(Methylthio)propanoyl-CoA; 3-(Methylthio)acryloyl-CoA

## Modules complete in this genome
Cysteine biosynthesis, serine => cysteine (M00021)
